NAD(+) biosynthesis in Morus notabilis

Class: Cofactor biosynthesis. Proteins placed by automatic annotation (unreviewed entries).

Sub-pathway: iminoaspartate from L-aspartate (oxidase route)
Step 1 of 1: L-aspartate oxidase (EC 1.4.3.16). Genes: L484_020506 (W9S0K2)
  L-aspartate + O2 = iminosuccinate + H2O2 [RHEA:25876]

Sub-pathway: nicotinate D-ribonucleotide from nicotinate
Step 1 of 1: nicotinate phosphoribosyltransferase (EC 6.3.4.21). Genes: L484_011041 (W9R4I6)
  5-phospho-alpha-D-ribose 1-diphosphate + nicotinate + ATP + H2O = nicotinate beta-D-ribonucleotide + ADP + phosphate + diphosphate [RHEA:36163]

Sub-pathway: quinolinate from iminoaspartate
Step 1 of 1: quinolinate synthase (EC 2.5.1.72). Genes: L484_018970 (W9RJG8)
  iminosuccinate + dihydroxyacetone phosphate = quinolinate + phosphate + 2 H2O + H(+) [RHEA:25888]

Sub-pathway: nicotinate D-ribonucleotide from quinolinate
Step 1 of 1: nicotinate-nucleotide diphosphorylase (carboxylating) (EC 2.4.2.19). Genes: L484_009961 (W9SGV4)
  nicotinate beta-D-ribonucleotide + CO2 + diphosphate = quinolinate + 5-phospho-alpha-D-ribose 1-diphosphate + 2 H(+) [RHEA:12733]

Sub-pathway: deamido-NAD(+) from nicotinate D-ribonucleotide
Step 1 of 1: nicotinate-nucleotide adenylyltransferase (EC 2.7.7.18); nicotinamide-nucleotide adenylyltransferase (EC 2.7.7.1). Genes: L484_018214 (W9QFK0)
  nicotinate beta-D-ribonucleotide + ATP + H(+) = deamido-NAD(+) + diphosphate [RHEA:22860]
  beta-nicotinamide D-ribonucleotide + ATP + H(+) = diphosphate + NAD(+) [RHEA:21360]

Sub-pathway: NAD(+) from deamido-NAD(+) (L-Gln route)
Step 1 of 1: NAD(+) synthase (glutamine-hydrolyzing) (EC 6.3.5.1). Genes: L484_016436 (W9RJW3)
  deamido-NAD(+) + L-glutamine + ATP + H2O = L-glutamate + AMP + diphosphate + NAD(+) + H(+) [RHEA:24384]
